L-tryptophan biosynthesis in Rodentibacter rarus

Class: Amino-acid biosynthesis. Proteins placed by automatic annotation (unreviewed entries).

Sub-pathway: L-tryptophan from chorismate
Step 1 of 5: anthranilate synthase (EC 4.1.3.27). Genes: BKK50_03160 (A0A1V3IPM2)
  chorismate + L-glutamine = anthranilate + pyruvate + L-glutamate + H(+) [RHEA:21732]
Step 2 of 5: anthranilate phosphoribosyltransferase (EC 2.4.2.18). Genes: trpD (BKK50_03145, A0A1V3IQG8)
  N-(5-phospho-beta-D-ribosyl)anthranilate + diphosphate = 5-phospho-alpha-D-ribose 1-diphosphate + anthranilate [RHEA:11768]
Step 4 of 5: indole-3-glycerol-phosphate synthase (EC 4.1.1.48); phosphoribosylanthranilate isomerase (EC 5.3.1.24). Genes: trpF (BKK50_03140, A0A1V3IPT3)
  1-(2-carboxyphenylamino)-1-deoxy-D-ribulose 5-phosphate + H(+) = (1S,2R)-1-C-(indol-3-yl)glycerol 3-phosphate + CO2 + H2O [RHEA:23476]
  N-(5-phospho-beta-D-ribosyl)anthranilate = 1-(2-carboxyphenylamino)-1-deoxy-D-ribulose 5-phosphate [RHEA:21540]
Step 5 of 5: tryptophan synthase (EC 4.2.1.20). Genes: trpB (BKK50_11785, A0A1V3ID15), BKK50_11790 (A0A1V3IDH3)
  (1S,2R)-1-C-(indol-3-yl)glycerol 3-phosphate + L-serine = D-glyceraldehyde 3-phosphate + L-tryptophan + H2O [RHEA:10532]
